Organism: Brevibacillus laterosporus LMG 15441. Proteins placed by automatic annotation (unreviewed entries).

Sub-pathway: 7,8-diaminononanoate from 8-amino-7-oxononanoate (SAM route)
Step 1 of 1: adenosylmethionine--8-amino-7-oxononanoate transaminase (EC 2.6.1.62). Genes: bioA (BRLA_c000180, A0A075QZ08)
  (8S)-8-amino-7-oxononanoate + S-adenosyl-L-methionine = S-adenosyl-4-methylsulfanyl-2-oxobutanoate + (7R,8S)-7,8-diammoniononanoate [RHEA:16861]

Sub-pathway: biotin from 7,8-diaminononanoate
Step 1 of 2: dethiobiotin synthase (EC 6.3.3.3). Genes: bioD (BRLA_c000170, A0A075R474)
  (7R,8S)-7,8-diammoniononanoate + CO2 + ATP = (4R,5S)-dethiobiotin + ADP + phosphate + 3 H(+) [RHEA:15805]
Step 2 of 2: biotin synthase (EC 2.8.1.6). Genes: bioB (BRLA_c000160, A0A075QXU8)
  (4R,5S)-dethiobiotin + (sulfur carrier)-SH + 2 reduced [2Fe-2S]-[ferredoxin] + 2 S-adenosyl-L-methionine = (sulfur carrier)-H + biotin + 2 5'-deoxyadenosine + 2 L-methionine + 2 oxidized [2Fe-2S]-[ferredoxin] [RHEA:22060]

Not placed at a step:
Member: malonyl-[acyl-carrier protein] O-methyltransferase (EC 2.1.1.197). Genes: bioC (BRLA_c000130, A0A075QZ03)
  malonyl-[ACP] + S-adenosyl-L-methionine = malonyl-[ACP] methyl ester + S-adenosyl-L-homocysteine [RHEA:17105]
Member: 8-amino-7-oxononanoate synthase (EC 2.3.1.47). Genes: BRLA_c000150 (A0A075QZR4)
  6-carboxyhexanoyl-[ACP] + L-alanine + H(+) = (8S)-8-amino-7-oxononanoate + holo-[ACP] + CO2 [RHEA:42288]

Pathway: biotin biosynthesis (cofactor biosynthesis) in Brevibacillus laterosporus LMG 15441.
